Organism: Thermomonospora cellulosilytica. Proteins placed by automatic annotation (unreviewed entries).

Member: phosphate acyltransferase (EC 2.3.1.274). Genes: plsX (HNR21_002287, A0A7W3R8K0)
  a fatty acyl-[ACP] + phosphate = an acyl phosphate + holo-[ACP] [RHEA:42292]
Other members. Genes: HNR21_004499 (A0A7W3N193), HNR21_005849 (A0A7W3N3W3)

Pathway: phospholipid metabolism (lipid metabolism) in Thermomonospora cellulosilytica.
